Organism: Cocos nucifera. Proteins placed by automatic annotation (unreviewed entries).

Sub-pathway: sulfite from sulfate
Step 2 of 3: adenylyl-sulfate kinase (EC 2.7.1.25). Genes: COCNU_05G003860 (A0A8K0I844), COCNU_06G014340 (A0A8K0N3I1), COCNU_13G007050 (A0A8K0NCA9)
  adenosine 5'-phosphosulfate + ATP = 3'-phosphoadenylyl sulfate + ADP + H(+) [RHEA:24152]

Pathway: hydrogen sulfide biosynthesis (sulfur metabolism) in Cocos nucifera.
